A KEGG organism pathway
Organism: Hyphomicrobium nitrativorans (Prokaryotes > Bacteria > Alphaproteobacteria > Hyphomicrobium)
Genes are placed on KEGG's reference pathway by orthology. The organism may not use every step.

## Reactions
D-Ornithine <=> 5-Amino-2-oxopentanoic acid. D-Ornithine + 2-Oxo acid <=> 5-Amino-2-oxopentanoic acid + D-Amino acid (R02459, EC 2.6.1.21). Catalysed by D-alanine transaminase: W911_11020.
D-Arginine <=> 5-Guanidino-2-oxopentanoate. D-Arginine + 2-Oxo acid <=> 5-Guanidino-2-oxopentanoate + D-Amino acid (R02924, EC 2.6.1.21). Catalysed by D-alanine transaminase: W911_11020.
L-Alanine <=> D-Alanine (R00401, EC 5.1.1.1). Catalysed by alanine racemase: W911_11355.
D-Alanine <=> Pyruvate. D-Alanine + 2-Oxoglutarate <=> Pyruvate + D-Glutamate (R01148, EC 2.6.1.21). Catalysed by D-alanine transaminase: W911_11020.
D-Alanine => D-Alanyl-D-alanine. ATP + 2 D-Alanine <=> ADP + Orthophosphate + D-Alanyl-D-alanine (R01150, EC 6.3.2.4). Catalysed by D-alanine-D-alanine ligase: W911_16365.
D-Alanine <=> Pyruvate. D-Amino acid + Pyruvate <=> 2-Oxo acid + D-Alanine (R01344, EC 2.6.1.21). Catalysed by D-alanine transaminase: W911_11020.
D-Glutamine => D-Glutamate. D-Glutamine + H2O <=> D-Glutamate + Ammonia (R01579, EC 3.5.1.2). Catalysed by phosphoribosylformylglycinamidine synthase subunit PurQ / glutaminase: W911_11665.
D-Glutamate => UDP-N-acetylmuramoyl-L-alanyl-D-glutamate. ATP + UDP-N-acetylmuramoyl-L-alanine + D-Glutamate <=> ADP + Orthophosphate + UDP-N-acetylmuramoyl-L-alanyl-D-glutamate (R02783, EC 6.3.2.9). Catalysed by UDP-N-acetylmuramoylalanine--D-glutamate ligase: murD (W911_16390).
N-Acetyl-D-glutamate <=> N-Acetyl-L-glutamate (R13097, EC 5.1.1.25). Catalysed by L-Ala-D/L-Glu epimerase / N-acetyl-D-glutamate racemase: W911_11105.
L-Glutamate <=> D-Glutamate (R00260, EC 5.1.1.3). Catalysed by glutamate racemase: W911_00905.
D-Phenylalanine <=> Phenylpyruvate. D-Phenylalanine + 2-Oxoglutarate <=> Phenylpyruvate + D-Glutamate (R01582, EC 2.6.1.21). Catalysed by D-alanine transaminase: W911_11020.
LL-2,6-Diaminoheptanedioate <=> meso-2,6-Diaminoheptanedioate (R02735, EC 5.1.1.7). Catalysed by diaminopimelate epimerase: W911_02020.
meso-2,6-Diaminoheptanedioate => L-Lysine. meso-2,6-Diaminoheptanedioate <=> L-Lysine + CO2 (R00451, EC 4.1.1.20). Catalysed by diaminopimelate decarboxylase: W911_02195.
D-Lysine => 6-Amino-2-oxohexanoate. D-Lysine + 2-Oxo acid <=> 6-Amino-2-oxohexanoate + D-Amino acid (R02851, EC 2.6.1.21). Catalysed by D-alanine transaminase: W911_11020.

Name of this pathway: D-Amino acid metabolism - Hyphomicrobium nitrativorans
KEGG pathway hni00470
Class: Metabolism > Metabolism of other amino acids
